Target: A0A8I6AMJ6
Organism: Rattus norvegicus (translated from human by orthology)
Identifier: A0A8I6AMJ6

Regulation collected from pathway and interaction resources:
- Binding partners, no direction known: A0A8I6AMJ6 [HINT, HPRD, InnateDB, IntAct; PMID 32017888, 16189514]; Hexd [HPRD, SPIKE; PMID 16169070]; Rab8a [HINT, IntAct; PMID 29125462, 32017888, 33887226]; Tubb3 [HPRD, SPIKE; PMID 16169070]